Tetrahydrofolate biosynthesis in Dyella dinghuensis

Class: Cofactor biosynthesis. Proteins placed by automatic annotation (unreviewed entries).

Sub-pathway: 2-amino-4-hydroxy-6-hydroxymethyl-7,8-dihydropteridine diphosphate from 7,8-dihydroneopterin triphosphate
Step 3 of 4: dihydroneopterin aldolase (EC 4.1.2.25); 7,8-dihydroneopterin epimerase (EC 5.1.99.8). Genes: folB (EKH79_17920, A0A3S0RCB5)
  7,8-dihydroneopterin = 6-hydroxymethyl-7,8-dihydropterin + glycolaldehyde [RHEA:10540]
  7,8-dihydroneopterin = 7,8-dihydromonapterin [RHEA:45328]

Sub-pathway: 7,8-dihydrofolate from 2-amino-4-hydroxy-6-hydroxymethyl-7,8-dihydropteridine diphosphate and 4-aminobenzoate
Step 1 of 2: dihydropteroate synthase (EC 2.5.1.15). Genes: folP (EKH79_04830, A0A432LX76)
  (7,8-dihydropterin-6-yl)methyl diphosphate + 4-aminobenzoate = 7,8-dihydropteroate + diphosphate [RHEA:19949]
Step 2 of 2: tetrahydrofolate synthase (EC 6.3.2.17); dihydrofolate synthase (EC 6.3.2.12). Genes: EKH79_02310 (A0A3S0RGD4)
  (6S)-5,6,7,8-tetrahydrofolyl-(gamma-L-Glu)(n) + L-glutamate + ATP = (6S)-5,6,7,8-tetrahydrofolyl-(gamma-L-Glu)(n+1) + ADP + phosphate + H(+) [RHEA:10580]
  7,8-dihydropteroate + L-glutamate + ATP = 7,8-dihydrofolate + ADP + phosphate + H(+) [RHEA:23584]
  10-formyltetrahydrofolyl-(gamma-L-Glu)(n) + L-glutamate + ATP = 10-formyltetrahydrofolyl-(gamma-L-Glu)(n+1) + ADP + phosphate + H(+) [RHEA:51904]
  (6R)-5,10-methylenetetrahydrofolyl-(gamma-L-Glu)(n) + L-glutamate + ATP = (6R)-5,10-methylenetetrahydrofolyl-(gamma-L-Glu)(n+1) + ADP + phosphate + H(+) [RHEA:51912]

Sub-pathway: 5,6,7,8-tetrahydrofolate from 7,8-dihydrofolate
Step 1 of 1: dihydrofolate reductase (EC 1.5.1.3). Genes: EKH79_15695 (A0A3S0RCU7)
  (6S)-5,6,7,8-tetrahydrofolate + NADP(+) = 7,8-dihydrofolate + NADPH + H(+) [RHEA:15009]

Not placed at a step:
Other members. Genes: folK (EKH79_06315, A0A3S0PI86), folK (EKH79_17915, A0A432LNV7)
